Organism: Kytococcus schroeteri. Proteins placed by automatic annotation (unreviewed entries).

Member: ribonucleoside-diphosphate reductase (EC 1.17.4.1). Genes: CYJ76_04485 (A0A2I1PBU7), CYJ76_04490 (A0A2I1PBW5)
  a 2'-deoxyribonucleoside 5'-diphosphate + [thioredoxin]-disulfide + H2O = a ribonucleoside 5'-diphosphate + [thioredoxin]-dithiol [RHEA:23252]

Pathway: DNA replication (genetic information processing) in Kytococcus schroeteri.
